Cardiolipin biosynthesis in Populus trichocarpa

Organism: Populus trichocarpa. PlantSEED functional roles with their genes and reactions; genes were assigned by protein similarity to curated Arabidopsis enzymes.

CDP-diacylglycerol--glycerol-3-phosphate 3-phosphatidyltransferase (EC 2.7.8.5)
  genes: Potri.008G046700, Potri.010G214900
  Glycerol-3-phosphate + CDP-1,2-dipalmitoylglycerol <=> CMP + H+ + 1,2-dipalmitoyl-phosphatidylglycerol-phosphate
  Glycerol-3-phosphate + CDP-1-18:1(9Z)-2-16:0-glycerol <=> CMP + H+ + phosphatidylglycerophosphate (1-18:1(9Z), 2-16:1)
Cardiolipin synthetase (EC 2.7.8.-)
  genes: Potri.004G018300
  CDPDIACYLGLYCEROL + L-1-PHOSPHATIDYL-GLYCEROL <=> CMP + H+ + CARDIOLIPIN

Class: Lipids

MetaCyc pathways covered: cardiolipin biosynthesis II